Protoporphyrin-IX biosynthesis in Epilithonimonas mollis

Class: Porphyrin-containing compound metabolism. Proteins placed by automatic annotation (unreviewed entries).

Sub-pathway: 5-aminolevulinate from L-glutamyl-tRNA(Glu)
Step 1 of 2: glutamyl-tRNA reductase (EC 1.2.1.70). Genes: hemA (SAMN05444371_1287, A0A1M6PSZ8)
  (S)-4-amino-5-oxopentanoate + tRNA(Glu) + NADP(+) = L-glutamyl-tRNA(Glu) + NADPH + H(+) [RHEA:12344]
Step 2 of 2: glutamate-1-semialdehyde 2,1-aminomutase (EC 5.4.3.8). Genes: hemL (SAMN05444371_0738, A0A1M6NYA5)
  (S)-4-amino-5-oxopentanoate = 5-aminolevulinate [RHEA:14265]

Sub-pathway: coproporphyrinogen-III from 5-aminolevulinate
Step 1 of 4: porphobilinogen synthase (EC 4.2.1.24). Genes: SAMN05444371_0632 (A0A1M6NTG8)
  2 5-aminolevulinate = porphobilinogen + 2 H2O + H(+) [RHEA:24064]
Step 4 of 4: uroporphyrinogen decarboxylase (EC 4.1.1.37). Genes: hemE (SAMN05444371_1291, A0A1M6PSV7)
  uroporphyrinogen III + 4 H(+) = coproporphyrinogen III + 4 CO2 [RHEA:19865]

Sub-pathway: protoporphyrinogen-IX from coproporphyrinogen-III (AdoMet route)
Step 1 of 1: coproporphyrinogen dehydrogenase (EC 1.3.98.3). Genes: SAMN05444371_2713 (A0A1M6T8N3)
  coproporphyrinogen III + 2 S-adenosyl-L-methionine = protoporphyrinogen IX + 2 5'-deoxyadenosine + 2 L-methionine + 2 CO2 [RHEA:15425]

Sub-pathway: protoporphyrin-IX from protoporphyrinogen-IX
Step 1 of 1. Genes: SAMN05444371_0750 (A0A1M6NYX5)
  protoporphyrinogen IX + 3 A = protoporphyrin IX + 3 AH2 [RHEA:62000]
